29970.t000016 targets
Ricinus communis, PlantRegMap

Method: promoter motif matches that lie in conserved elements or pass the FunTFBS conservation filter

Targets with a functional binding site (FunTFBS) (4):
27585.t000009 30147.t000304 29751.t000038 30174.t000009

Targets with a motif in a conserved element (11):
30174.t000180, 29790.t000007, 29970.t000014, 29827.t000030, 30055.t000042, 30072.t000023, 29912.t000100, 30174.t000181, 29726.t000059, 30170.t000110, 29585.t000011
